Organism: Brucella microti CCM 4915. Proteins placed by automatic annotation (unreviewed entries).

Sub-pathway: 2-oxobutanoate from L-threonine
Step 1 of 1: threonine ammonia-lyase (EC 4.3.1.19). Genes: ilvA (BMI_I1056, C7LC00)
  L-threonine = 2-oxobutanoate + NH4(+) [RHEA:22108]

Sub-pathway: 2-oxobutanoate from pyruvate
Step 1 of 3: (R)-citramalate synthase (EC 2.3.3.21). Genes: BMI_I675 (C7LAY8)
  pyruvate + acetyl-CoA + H2O = (3R)-citramalate + CoA + H(+) [RHEA:19045]

Sub-pathway: L-isoleucine from 2-oxobutanoate
Step 1 of 4: acetolactate synthase (EC 2.2.1.6). Genes: ilvN (BMI_I1399, C7LCY1), ilvB (BMI_I1400, C7LCY2)
  2 pyruvate + H(+) = (2S)-2-acetolactate + CO2 [RHEA:25249]
Step 2 of 4: ketol-acid reductoisomerase (NADP(+)) (EC 1.1.1.86); ketol-acid reductoisomerase [NAD(P)(+)] (EC 1.1.1.383). Genes: ilvC (BMI_I1390, C7LCX2)
  (2R)-2,3-dihydroxy-3-methylbutanoate + NADP(+) = (2S)-2-acetolactate + NADPH + H(+) [RHEA:22068]
  (2R,3R)-2,3-dihydroxy-3-methylpentanoate + NADP(+) = (S)-2-ethyl-2-hydroxy-3-oxobutanoate + NADPH + H(+) [RHEA:13493]
Step 3 of 4: dihydroxy-acid dehydratase (EC 4.2.1.9). Genes: ilvD (BMI_I102, C7LFF7)
  (2R)-2,3-dihydroxy-3-methylbutanoate = 3-methyl-2-oxobutanoate + H2O [RHEA:24809]
  (2R,3R)-2,3-dihydroxy-3-methylpentanoate = (S)-3-methyl-2-oxopentanoate + H2O [RHEA:27694]

Pathway: L-isoleucine biosynthesis (amino-acid biosynthesis) in Brucella microti CCM 4915.
